# Protein modification > lipidation > glycophosphatidylinositol (GPI) anchor addition > GPI pre-assembly > phosphoethanolamine transferase-II (PIG-F)

Organism: Oryza sativa ssp. japonica
Source: MapMan bin assignment (PLAZA 5.0)

Genes assigned to this bin (2):
- LOC4331492 (PIGF/3-ketodihydrosphingosine reductase fusion protein)
- Os10g0200800

Identifier: 18.3.4.1.7
Parent bin: Protein modification > lipidation > glycophosphatidylinositol (GPI) anchor addition > GPI pre-assembly
